Organism: Chlamydomonas reinhardtii
Source: MapMan bin assignment (PLAZA 5.0)

Aminotransferase (1):
- CHLRE_06g284700v5 (uncharacterized protein)

MapMan bin: Amino acid metabolism > biosynthesis > pyruvate family > alanine
Identifier: 4.1.3.1
Parent bin: Amino acid metabolism > biosynthesis > pyruvate family
Child terms with annotated genes: Amino acid metabolism > biosynthesis > pyruvate family > alanine > alanine aminotransferase (1)
